Protein pupylation in Williamsia sterculiae

Class: Protein modification. Proteins placed by automatic annotation (unreviewed entries).

Other members. Genes: pafA (SAMN05445060_1471, A0A1N7EMN0)
